Carbon fixation in photosynthetic organisms - Bacillus paranthracis
KEGG pathway bpan00710
Organism: Bacillus paranthracis (Prokaryotes > Bacteria > Bacilli > Bacillus)
The steps and any description are KEGG's general ones. This genome's genes are matched to them by orthology.
Class: Metabolism > Energy metabolism

Reductive pentose phosphate cycle (Calvin cycle) (module M00165, partly present):
1. CO2 + D-Ribulose 1,5-bisphosphate => 3-Phospho-D-glycerate. Reaction R00024. No gene is listed for this step.
2. 3-Phospho-D-glycerate => 3-Phospho-D-glyceroyl phosphate. ATP + 3-Phospho-D-glycerate <=> ADP + 3-Phospho-D-glyceroyl phosphate (R01512, EC 2.7.2.3). Catalysed by phosphoglycerate kinase: NLJ82_25195.
3. 3-Phospho-D-glyceroyl phosphate => D-Glyceraldehyde 3-phosphate. D-Glyceraldehyde 3-phosphate + Orthophosphate + NAD+ <=> 3-Phospho-D-glyceroyl phosphate + NADH + H+ (R01061, EC 1.2.1.12, 1.2.1.59). Catalysed by glyceraldehyde 3-phosphate dehydrogenase (phosphorylating): gap (NLJ82_25200); glyceraldehyde-3-phosphate dehydrogenase (NAD(P)+) (phosphorylating): NLJ82_22415. Alternatively: D-Glyceraldehyde 3-phosphate + Orthophosphate + NADP+ <=> 3-Phospho-D-glyceroyl phosphate + NADPH + H+ (R01063, EC 1.2.1.59). Catalysed by glyceraldehyde-3-phosphate dehydrogenase (NAD(P)+) (phosphorylating): NLJ82_22415.
4. D-Glyceraldehyde 3-phosphate <=> Glycerone phosphate (R01015, EC 5.3.1.1). Catalysed by triosephosphate isomerase (TIM): tpiA (NLJ82_25190).
5. D-Glyceraldehyde 3-phosphate + Glycerone phosphate => D-Fructose 1,6-bisphosphate. D-Fructose 1,6-bisphosphate <=> Glycerone phosphate + D-Glyceraldehyde 3-phosphate (R01068, EC 4.1.2.13). Catalysed by fructose-bisphosphate aldolase, class II: NLJ82_26320.
6. D-Fructose 1,6-bisphosphate => D-Fructose 6-phosphate. D-Fructose 1,6-bisphosphate + H2O <=> D-Fructose 6-phosphate + Orthophosphate (R00762, EC 3.1.3.11). Catalysed by fructose-1,6-bisphosphatase II: glpX (NLJ82_24370), glpX (NLJ82_26310).
7. D-Fructose 6-phosphate + D-Glyceraldehyde 3-phosphate <=> D-Erythrose 4-phosphate + D-Xylulose 5-phosphate (R01067, EC 2.2.1.1). Catalysed by transketolase: tkt (NLJ82_15960), tkt (NLJ82_17465).
8. D-Erythrose 4-phosphate + Glycerone phosphate => Sedoheptulose 1,7-bisphosphate. Sedoheptulose 1,7-bisphosphate <=> Glycerone phosphate + D-Erythrose 4-phosphate (R01829, EC 4.1.2.13). Catalysed by fructose-bisphosphate aldolase, class II: NLJ82_26320.
9. From the product of step 7: D-Erythrose 4-phosphate + D-Fructose 6-phosphate => Sedoheptulose 7-phosphate + D-Glyceraldehyde 3-phosphate. Sedoheptulose 7-phosphate + D-Glyceraldehyde 3-phosphate <=> D-Erythrose 4-phosphate + D-Fructose 6-phosphate (R08575, EC 2.2.1.2). Catalysed by transaldolase: fsa (NLJ82_03580), fsa (NLJ82_15950).
10. From the product of step 8: Sedoheptulose 1,7-bisphosphate => Sedoheptulose 7-phosphate. Reaction R01845. No gene is listed for this step.
11. Sedoheptulose 7-phosphate + D-Glyceraldehyde 3-phosphate <=> D-Ribose 5-phosphate + D-Xylulose 5-phosphate (R01641, EC 2.2.1.1). Catalysed by transketolase: tkt.
12. D-Ribose 5-phosphate <=> D-Ribulose 5-phosphate (R01056, EC 5.3.1.6). Catalysed by ribose 5-phosphate isomerase A: rpiA (NLJ82_13135); ribose 5-phosphate isomerase B: rpiB (NLJ82_26235).
13. From the product of step 11: D-Xylulose 5-phosphate => D-Ribulose 5-phosphate. D-Ribulose 5-phosphate <=> D-Xylulose 5-phosphate (R01529, EC 5.1.3.1). Catalysed by ribulose-phosphate 3-epimerase: rpe (NLJ82_18695).
14. D-Ribulose 5-phosphate => D-Ribulose 1,5-bisphosphate. Reaction R01523. No gene is listed for this step.

Further reactions:
* Oxaloacetate => (S)-Malate. (S)-Malate + NAD+ <=> Oxaloacetate + NADH + H+ (R00342, EC 1.1.1.37). Catalysed by malate dehydrogenase: mdh (NLJ82_22460).
* Oxaloacetate => Phosphoenolpyruvate. ATP + Oxaloacetate <=> ADP + Phosphoenolpyruvate + CO2 (R00341, EC 4.1.1.49). Catalysed by phosphoenolpyruvate carboxykinase (ATP): pckA (NLJ82_23385).

Compounds on the reference map, across all species:
H2O; CO2; Pyruvate; Oxaloacetate; L-Alanine; L-Aspartate; Phosphoenolpyruvate; D-Fructose 6-phosphate; Glycerone phosphate; D-Ribose 5-phosphate; D-Glyceraldehyde 3-phosphate; (S)-Malate; 3-Phospho-D-glycerate; D-Ribulose 5-phosphate; D-Xylulose 5-phosphate; 3-Phospho-D-glyceroyl phosphate; D-Erythrose 4-phosphate; D-Fructose 1,6-bisphosphate; Sedoheptulose 1,7-bisphosphate; D-Ribulose 1,5-bisphosphate; Sedoheptulose 7-phosphate

Related pathways:
* Glycolysis / Gluconeogenesis; Phenylalanine, tyrosine and tryptophan biosynthesis; Glyoxylate and dicarboxylate metabolism; Other carbon fixation pathways
